A KEGG organism pathway
Organism: Wenyingzhuangia fucanilytica (Prokaryotes > Bacteria > Bacteroidota > Wenyingzhuangia)
The steps and any description are KEGG's general ones. This genome's genes are matched to them by orthology.

## Interactions and regulation (reference wiring, genes placed by orthology)
Key: -> activation, -| inhibition, => induced expression, =| repressed expression, --- binding, -+- dissociation, ..> indirect effect, -/- lost interaction, ... state change.
Orthophosphate is linked to AXE80_13330 [phoR] (relation type not given)
AXE80_13330 [phoR] -> AXE80_13325 [phoB1] (phosphorylation)
AXE80_13325 [phoB1] => AXE80_07750 [phoD]

## Genes
AXE80_13330: histidine kinase [K07636; EC 2.7.13.3]
AXE80_13325: ArsR family transcriptional regulator [K07658]
AXE80_07750: alkaline phosphatase [K01113; EC 3.1.3.1]
AXE80_07520: serine protease [K04771; EC 3.4.21.107]
AXE80_04465: efflux transporter periplasmic adaptor subunit [K07798]
AXE80_04450: cation transporter [K07787]
AXE80_13255: cytochrome oxidase assembly protein [K02259; EC 1.17.99.9]
AXE80_05595: transcriptional regulator [K07668]
AXE80_07555: chromosomal replication initiation protein DnaA [K02313]
AXE80_13880: histidine kinase [K13532; EC 2.7.13.3]
AXE80_03675: transcriptional regulator [K04751]
AXE80_03680: transcriptional regulator [K04751]
AXE80_03690: transcriptional regulator [K04751]
AXE80_08960: glutamine synthetase [K01915; EC 6.3.1.2]
AXE80_06465: two-component system response regulator [K07713]
AXE80_11910: acetyl-CoA acetyltransferase [K00626; EC 2.3.1.9]
AXE80_00755: RNA polymerase sigma-54 factor [K03092]
AXE80_02525: C4-dicarboxylate ABC transporter substrate-binding protein [K11688]
AXE80_02520: C4-dicarboxylate ABC transporter permease [K11689]
AXE80_02515: hypothetical protein [K11690]
AXE80_05150: cytochrome C oxidase Cbb3 [K15862; EC 7.1.1.9]
AXE80_04670: cytochrome BD ubiquinol oxidase subunit I [K00425; EC 7.1.1.7]
AXE80_04665: cytochrome D ubiquinol oxidase subunit II [K00426; EC 7.1.1.7]
AXE80_04110: hypothetical protein [K12340]
AXE80_05260: transporter [K12340]
AXE80_11760: hypothetical protein [K12340]
AXE80_01140: hypothetical protein [K01991]
AXE80_05375: hypothetical protein [K01991]
AXE80_07550: protein-tyrosine-phosphatase [K25307; EC 3.1.3.48]
AXE80_01145: hypothetical protein [K16692; EC 2.7.10.3]
AXE80_05370: hypothetical protein [K16692; EC 2.7.10.3]
AXE80_01045: UDP-N-acetyl glucosamine 2-epimerase [K01791; EC 5.1.3.14]
AXE80_08425: UDP-N-acetyl glucosamine 2-epimerase [K01791; EC 5.1.3.14]
AXE80_01050: UDP-N-acetyl-D-mannosaminuronic acid dehydrogenase [K02472; EC 1.1.1.336]
AXE80_10070: hypothetical protein [K01179; EC 3.2.1.4]
AXE80_10305: hypothetical protein [K01179; EC 3.2.1.4]
AXE80_12130: hypothetical protein [K01179; EC 3.2.1.4]
AXE80_03450: RNA polymerase subunit sigma-24 [K23514]
AXE80_03455: hypothetical protein [K07165]

This pathway is Two-component system - Wenyingzhuangia fucanilytica.
KEGG pathway wfu02020
Class: Environmental Information Processing > Signal transduction
